L-valine degradation in Tsuneonella aeria

Class: Amino-acid degradation. Proteins placed by automatic annotation (unreviewed entries).

Member: 3-hydroxyisobutyrate dehydrogenase (EC 1.1.1.31). Genes: mmsB (GRI40_06530, A0A6I4TFC6)
  3-hydroxy-2-methylpropanoate + NAD(+) = 2-methyl-3-oxopropanoate + NADH + H(+) [RHEA:17681]
